Glutathione metabolism in Paraburkholderia atlantica

Class: Sulfur metabolism. Proteins placed by automatic annotation (unreviewed entries).

Member: gamma-glutamyltransferase (EC 2.3.2.2); glutathione gamma-glutamate hydrolase (EC 3.4.19.13). Genes: HDG40_006006 (A0A6I1PZ72)
  an N-terminal (5-L-glutamyl)-[peptide] + an alpha-amino acid = 5-L-glutamyl amino acid + an N-terminal L-alpha-aminoacyl-[peptide] [RHEA:23904]
  an S-substituted glutathione + H2O = an S-substituted L-cysteinylglycine + L-glutamate [RHEA:59468]
  glutathione + H2O = L-cysteinylglycine + L-glutamate [RHEA:28807]
Member: glutathione gamma-glutamate hydrolase (EC 3.4.19.13); gamma-glutamyltransferase (EC 2.3.2.2). Genes: HDG40_003170 (A0A7W8Q8D7), HDG40_003684 (A0A7W8Q9D5)
  glutathione + H2O = L-cysteinylglycine + L-glutamate [RHEA:28807]
  an N-terminal (5-L-glutamyl)-[peptide] + an alpha-amino acid = 5-L-glutamyl amino acid + an N-terminal L-alpha-aminoacyl-[peptide] [RHEA:23904]
  an S-substituted glutathione + H2O = an S-substituted L-cysteinylglycine + L-glutamate [RHEA:59468]
